Glycolysis in Komagataeibacter swingsii

Class: Carbohydrate degradation. Proteins placed by automatic annotation (unreviewed entries).

Sub-pathway: D-glyceraldehyde 3-phosphate and glycerone phosphate from D-glucose
Step 2 of 4: glucose-6-phosphate isomerase (EC 5.3.1.9). Genes: tal (CFR76_07290, A0A2V4RJ72)
  alpha-D-glucose 6-phosphate = beta-D-fructose 6-phosphate [RHEA:11816]
Step 4 of 4: fructose-bisphosphate aldolase (EC 4.1.2.13). Genes: CFR76_02540 (A0A2V4R4E2)
  beta-D-fructose 1,6-bisphosphate = D-glyceraldehyde 3-phosphate + dihydroxyacetone phosphate [RHEA:14729]

Sub-pathway: D-glyceraldehyde 3-phosphate from glycerone phosphate
Step 1 of 1: triose-phosphate isomerase (EC 5.3.1.1). Genes: tpiA (CFR76_09705, A0A2V4S2K1)
  D-glyceraldehyde 3-phosphate = dihydroxyacetone phosphate [RHEA:18585]

Sub-pathway: pyruvate from D-glyceraldehyde 3-phosphate
Step 2 of 5: phosphoglycerate kinase (EC 2.7.2.3). Genes: pgk (CFR76_07095, A0A2V4QZM6)
  (2R)-3-phosphoglycerate + ATP = (2R)-3-phospho-glyceroyl phosphate + ADP [RHEA:14801]
Step 3 of 5: phosphoglycerate mutase (2,3-diphosphoglycerate-dependent) (EC 5.4.2.11); phosphoglycerate mutase (2,3-diphosphoglycerate-independent) (EC 5.4.2.12). Genes: gpmI (CFR76_00840, A0A2V4R2L8)
  (2R)-2-phosphoglycerate = (2R)-3-phosphoglycerate [RHEA:15901]
Step 4 of 5: phosphopyruvate hydratase (EC 4.2.1.11). Genes: eno (CFR76_03770, A0A2V4R412)
  (2R)-2-phosphoglycerate = phosphoenolpyruvate + H2O [RHEA:10164]
Step 5 of 5: pyruvate kinase (EC 2.7.1.40). Genes: pyk (CFR76_04805, A0A2V4R2Z6)
  pyruvate + ATP = phosphoenolpyruvate + ADP + H(+) [RHEA:18157]

Not placed at a step:
Other members. Genes: CFR76_12770 (A0A2V4R9W0)
